Protein biosynthesis > ribosome biogenesis > large ribosomal subunit (LSU) > LSU processome > pre-60S ribosomal subunit nuclear assembly > assembly factor (NOP15)
Micromonas commoda, MapMan bin assignment (PLAZA 5.0)

Identifier: 17.1.2.2.1.7
Parent bin: Protein biosynthesis > ribosome biogenesis > large ribosomal subunit (LSU) > LSU processome > pre-60S ribosomal subunit nuclear assembly

Genes assigned to this bin (1):
- MCO05G308
